# Biotin metabolism - Shewanella oncorhynchi
KEGG pathway sog00780
Organism: Shewanella oncorhynchi (Prokaryotes > Bacteria > other Gammaproteobacteria > Shewanella)
Derived from the reference map by orthology, which does not show that the pathway is active here.
Class: Metabolism > Metabolism of cofactors and vitamins

Biotin (vitamin H or vitamin B7) is the essential cofactor of biotin-dependent carboxylases, such as pyruvate carboxylase and acetyl-CoA carboxylase. Mammals cannot synthesize biotin, while in bacteria, fungi, and plants it is synthesized from pimelate thioester through different pathways. In E. coli and many organisms, pimelate thioester is derived from malonyl-ACP. The pathway starts with the methylation to malonyl-ACP methyl ester, followed by the fatty acid chain elongation cycle to form pimeloyl-ACP methyl ester, which is then demethylated to form pimeloyl-ACP. Pimeloyl-ACP is converted to biotin through the final four steps in the biotin bicyclic ring assembly, which are conserved among biotin-producing organisms. In B. subtilis, biotin is derived from pimeloyl-ACP formed by oxidative cleavage of long-chain acyl-ACPs. Some bacteria synthesize biotin from pimeloyl-CoA derived from pimelate. Biotin is covalently attached to biotin-dependent carboxylase by biotin protein ligase, also known as holocarboxylase synthase in mammals, to form an active holocarboxylase. After degradation of the biotinylated carboxylase into biocytin, it is further degraded by biotinidase to release free biotin, which is recycled in holocarboxylase synthesis. Biotin is catabolized by beta-oxidation of the valeric acid side chain or oxidation of sulfur in the heterocyclic ring.

## Biotin biosynthesis, pimeloyl-ACP/CoA => biotin (module M00123, complete in this genome)
Step 1: Pimeloyl-[acyl-carrier protein] => 8-Amino-7-oxononanoate. Pimeloyl-[acyl-carrier protein] + L-Alanine <=> 8-Amino-7-oxononanoate + Acyl-carrier protein + CO2 (R10124, EC 2.3.1.47). Catalysed by 8-amino-7-oxononanoate synthase: RA178_13615.
Step 2: New starting compound: Pimeloyl-CoA => 8-Amino-7-oxononanoate. Pimeloyl-CoA + L-Alanine <=> 8-Amino-7-oxononanoate + CoA + CO2 (R03210, EC 2.3.1.47). Catalysed by 8-amino-7-oxononanoate synthase: RA178_13615.
Step 3: 8-Amino-7-oxononanoate => 7,8-Diaminononanoate. S-Adenosyl-L-methionine + 8-Amino-7-oxononanoate <=> S-Adenosyl-4-methylthio-2-oxobutanoate + 7,8-Diaminononanoate (R03231, EC 2.6.1.62). Catalysed by adenosylmethionine---8-amino-7-oxononanoate aminotransferase: bioA (RA178_13625).
Step 4: 7,8-Diaminononanoate => Dethiobiotin. ATP + 7,8-Diaminononanoate + CO2 <=> ADP + Orthophosphate + Dethiobiotin (R03182, EC 6.3.3.3). Catalysed by dethiobiotin synthetase: bioD (RA178_13605).
Step 5: Dethiobiotin => Biotin. Dethiobiotin + Sulfur donor + 2 S-Adenosyl-L-methionine + 2 e- + 2 H+ <=> Biotin + 2 L-Methionine + 2 5'-Deoxyadenosine (R01078, EC 2.8.1.6). Catalysed by biotin synthase: bioB (RA178_13620).

## Pimeloyl-ACP biosynthesis, BioC-BioH pathway, malonyl-ACP => pimeloyl-ACP (module M00572, partly present)
Step 1: Malonyl-[acyl-carrier protein] => Malonyl-[acp] methyl ester. S-Adenosyl-L-methionine + Malonyl-[acyl-carrier protein] <=> S-Adenosyl-L-homocysteine + Malonyl-[acp] methyl ester (R09543, EC 2.1.1.197). Catalysed by malonyl-CoA O-methyltransferase: RA178_13610.
Step 2: Malonyl-[acp] methyl ester => 3-Ketoglutaryl-[acp] methyl ester. Malonyl-[acp] methyl ester + Malonyl-[acyl-carrier protein] <=> 3-Ketoglutaryl-[acp] methyl ester + CO2 + Acyl-carrier protein (R10115, EC 2.3.1.179, 2.3.1.41). Catalysed by 3-oxoacyl-[acyl-carrier-protein] synthase I: RA178_01835, fabB (RA178_08265); 3-oxoacyl-[acyl-carrier-protein] synthase II: RA178_01820, fabF (RA178_13850).
Step 3: 3-Ketoglutaryl-[acp] methyl ester => 3-Hydroxyglutaryl-[acp] methyl ester. 3-Ketoglutaryl-[acp] methyl ester + NADPH + H+ <=> 3-Hydroxyglutaryl-[acp] methyl ester + NADP+ (R10116, EC 1.1.1.100). Catalysed by 3-oxoacyl-[acyl-carrier protein] reductase: RA178_01825, fabG (RA178_13860), RA178_14890, RA178_21520.
Step 4: 3-Hydroxyglutaryl-[acp] methyl ester => Enoylglutaryl-[acp] methyl ester. 3-Hydroxyglutaryl-[acp] methyl ester <=> Enoylglutaryl-[acp] methyl ester + H2O (R10117, EC 4.2.1.59). Catalysed by 3-hydroxyacyl-[acyl-carrier-protein] dehydratase: fabZ (RA178_15090).
Step 5: Enoylglutaryl-[acp] methyl ester => Glutaryl-[acp] methyl ester. Reaction R10118. No gene is listed for this step.
Step 6: Glutaryl-[acp] methyl ester => 3-Ketopimeloyl-[acp] methyl ester. Glutaryl-[acp] methyl ester + Malonyl-[acyl-carrier protein] <=> 3-Ketopimeloyl-[acp] methyl ester + CO2 + Acyl-carrier protein (R10119, EC 2.3.1.179, 2.3.1.41). Catalysed by 3-oxoacyl-[acyl-carrier-protein] synthase I: RA178_01835, fabB; 3-oxoacyl-[acyl-carrier-protein] synthase II: RA178_01820, fabF.
Step 7: 3-Ketopimeloyl-[acp] methyl ester => 3-Hydroxypimeloyl-[acp] methyl ester. 3-Ketopimeloyl-[acp] methyl ester + NADPH + H+ <=> 3-Hydroxypimeloyl-[acp] methyl ester + NADP+ (R10120, EC 1.1.1.100). Catalysed by 3-oxoacyl-[acyl-carrier protein] reductase: RA178_01825, fabG, RA178_14890, RA178_21520.
Step 8: 3-Hydroxypimeloyl-[acp] methyl ester => Enoylpimeloyl-[acp] methyl ester. 3-Hydroxypimeloyl-[acp] methyl ester <=> Enoylpimeloyl-[acp] methyl ester + H2O (R10121, EC 4.2.1.59). Catalysed by 3-hydroxyacyl-[acyl-carrier-protein] dehydratase: fabZ.
Step 9: Enoylpimeloyl-[acp] methyl ester => Pimeloyl-[acyl-carrier protein] methyl ester. Reaction R10122. No gene is listed for this step.
Step 10: Pimeloyl-[acyl-carrier protein] methyl ester => Pimeloyl-[acyl-carrier protein]. Pimeloyl-[acyl-carrier protein] methyl ester + H2O <=> Pimeloyl-[acyl-carrier protein] + Methanol (R09725, EC 3.1.1.85). Catalysed by pimeloyl-[acyl-carrier protein] methyl ester esterase: bioH (RA178_21370).

## Further reactions
* 8-Amino-7-(carboxyamino)nonanoate => Dethiobiotin. 8-Amino-7-(carboxyamino)nonanoate + ATP <=> Dethiobiotin + ADP + Orthophosphate (R12934, EC 6.3.3.3). Catalysed by dethiobiotin synthetase: bioD.
* Biotin => Biotinyl-5'-AMP. ATP + Biotin <=> Diphosphate + Biotinyl-5'-AMP (R01074, EC 6.3.4.15). Catalysed by BirA family transcriptional regulator, biotin operon repressor / biotin---[acetyl-CoA-carboxylase] ligase: birA (RA178_00995).
* Biotinyl-5'-AMP => Holo-[carboxylase]. Biotinyl-5'-AMP + Apo-[carboxylase] <=> AMP + Holo-[carboxylase] (R05145, EC 6.3.4.15). Catalysed by BirA family transcriptional regulator, biotin operon repressor / biotin---[acetyl-CoA-carboxylase] ligase: birA.

## Modules complete in this genome
* Biotin biosynthesis, pimeloyl-ACP/CoA => biotin (M00123)
